# Protein modification > phosphorylation > STE protein kinase superfamily > protein kinase (MAP3K-MEKK)

Organism: Lotus japonicus
Source: MapMan bin assignment (PLAZA 5.0)

Genes assigned to this bin (21):
Lj4g0005853, Lj6g0027947, Lj3g0012190, Lj4g0001098, Lj3g0011852, Lj1g0005761, Lj3g0014627, Lj2g0022910, Lj1g0001062, Lj4g0013764, Lj2g0022125, Lj3g0024681, LjContig00141g0004320, Lj6g0011256, Lj4g0019110, Lj1g0001812, Lj2g0017911, Lj2g0020617, Lj1g0015105, Lj4g0008670, Lj5g0016521

Identifier: 18.4.2.2
Parent bin: Protein modification > phosphorylation > STE protein kinase superfamily
